L-methionine biosynthesis via salvage pathway in Allochromatium palmeri

Class: Amino-acid biosynthesis. Proteins placed by automatic annotation (unreviewed entries).

Sub-pathway: L-methionine from S-methyl-5-thio-alpha-D-ribose 1-phosphate
Step 1 of 6: S-methyl-5-thioribose-1-phosphate isomerase (EC 5.3.1.23). Genes: mtnA (GJ668_02765, A0A6N8ECD3)
  5-(methylsulfanyl)-alpha-D-ribose 1-phosphate = 5-(methylsulfanyl)-D-ribulose 1-phosphate [RHEA:19989]
  5-deoxy-alpha-D-ribose 1-phosphate = 5-deoxy-D-ribulose 1-phosphate [RHEA:61296]
